Organism: Salmonella enterica. Proteins placed by automatic annotation (unreviewed entries).

Member: dTDP-4-dehydrorhamnose reductase (EC 1.1.1.133). Genes: rmlD (D7PFA5), rmlD (ED033_17155, Q9F7I0), rmlD (A7D45_08890, S5R2B7), rmlD (AIY46_13050, S5RR31), rmlD (EBH50_09485, S5RR57)
  dTDP-beta-L-rhamnose + NADP(+) = dTDP-4-dehydro-beta-L-rhamnose + NADPH + H(+) [RHEA:21796]

Pathway: LPS O-antigen biosynthesis (bacterial outer membrane biogenesis) in Salmonella enterica.
